Histidine metabolism in Erythrobacter atlanticus s21 N3
Subsystem of EMBL GEMs Erythrobacter atlanticus s21 N3, a genome-scale metabolic model of Erythrobacter atlanticus s21 N3. It holds 11 reactions and 14 genes.
The model file names no subsystems; reactions are grouped by the subsystem or pathway that their identifiers have in BiGG, VMH, KEGG or MetaCyc, so a group may be only a fragment of its pathway.

1. N-Formyl-L-glutamate amidohydrolase (NFORGLUAH), EC 3.5.1.68
   H2O + N-Formyl-L-glutamate → Formate + L-Glutamate + 2 H+  (cytosol)
   Genes: WP_048885440.1

2. Histidinol-phosphate transaminase (HSTPT), EC 2.6.1.9
   L-Glutamate + 3-(Imidazol-4-yl)-2-oxopropyl phosphate → 2-Oxoglutarate + L-Histidinol phosphate  (cytosol)
   Genes: WP_048886509.1 or WP_048886688.1

3. Histidinol-phosphatase (HISTP), EC 3.1.3.15
   H2O + L-Histidinol phosphate → L-Histidinol + Phosphate  (cytosol)
   Genes: WP_048885537.1 or WP_048886280.1

4. Histidinol dehydrogenase (HISTD), EC 1.1.1.23
   H2O + L-Histidinol + 2 NAD+ → 3 H+ + L-Histidine + 2 NADH  (cytosol)
   Genes: WP_048886013.1

5. Phosphoribosylpyrophosphate synthetase (PRPPS), EC 2.7.6.1
   ATP + Alpha-D-Ribose 5-phosphate ⇌ AMP + H+ + 5-Phospho-alpha-D-ribose 1-diphosphate  (cytosol)
   Genes: WP_048884688.1 or WP_048885129.1

6. ATP phosphoribosyltransferase (ATPPRT), EC 2.4.2.17
   ATP + 5-Phospho-alpha-D-ribose 1-diphosphate → Diphosphate + 1-(5-Phosphoribosyl)-ATP  (cytosol)
   Genes: WP_048886012.1

7. Phosphoribosyl-ATP pyrophosphatase (PRATPP), EC 3.6.1.31
   H2O + 1-(5-Phosphoribosyl)-ATP → H+ + Diphosphate + 1-(5-Phosphoribosyl)-AMP  (cytosol)
   Genes: WP_048887002.1 or WP_082863792.1

8. Phosphoribosyl-AMP cyclohydrolase (PRAMPC), EC 3.5.4.19
   H2O + 1-(5-Phosphoribosyl)-AMP → 1-(5-Phosphoribosyl)-5-[(5-phosphoribosylamino)methylideneamino]imidazole-4-carboxamide  (cytosol)
   Genes: WP_082863792.1

9. 1-(5-phosphoribosyl)-5-[(5-phosphoribosylamino)methylideneamino)imidazole-4-carboxamide isomerase (PRMICI), EC 5.3.1.16
   1-(5-Phosphoribosyl)-5-[(5-phosphoribosylamino)methylideneamino]imidazole-4-carboxamide ⇌ 5-[(5-phospho-1-deoxyribulos-1-ylamino)methylideneamino]-1-(5-phosphoribosyl)imidazole-4-carboxamide  (cytosol)
   Genes: WP_048886278.1

10. Imidazole-glycerol-3-phosphate synthase (IG3PS), EC 4.1.3.-
   L-Glutamine + 5-[(5-phospho-1-deoxyribulos-1-ylamino)methylideneamino]-1-(5-phosphoribosyl)imidazole-4-carboxamide → 5-Amino-1-(5-Phospho-D-ribosyl)imidazole-4-carboxamide + D-erythro-1-(Imidazol-4-yl)glycerol 3-phosphate + L-Glutamate + H+  (cytosol)
   Genes: WP_048886277.1 or (WP_048886277.1 and WP_048886279.1)

11. Imidazoleglycerol-phosphate dehydratase (IGPDH), EC 4.2.1.19
   D-erythro-1-(Imidazol-4-yl)glycerol 3-phosphate → H2O + 3-(Imidazol-4-yl)-2-oxopropyl phosphate  (cytosol)
   Genes: WP_048886280.1

Genes: WP_048886012.1, WP_048886013.1, WP_048885537.1, WP_048886280.1, WP_048886509.1, WP_048886688.1, WP_048886277.1, WP_048886279.1, WP_048885440.1, WP_082863792.1, WP_048887002.1, WP_048886278.1, WP_048884688.1, WP_048885129.1